(R)-mevalonate degradation in Lactiplantibacillus mudanjiangensis

Class: Metabolic intermediate metabolism. Proteins placed by automatic annotation (unreviewed entries).

Sub-pathway: (S)-3-hydroxy-3-methylglutaryl-CoA from (R)-mevalonate
Step 1 of 1: hydroxymethylglutaryl-CoA reductase (EC 1.1.1.88). Genes: MUDAN_MDHGFNIF_00763 (A0A660E0R6)
  (R)-mevalonate + 2 NAD(+) + CoA = (3S)-3-hydroxy-3-methylglutaryl-CoA + 2 NADH + 2 H(+) [RHEA:14833]
